# Mismatch repair - Gloeobacter violaceus
KEGG pathway gvi03430
Organism: Gloeobacter violaceus (Prokaryotes > Bacteria > Cyanobacteriota > Gloeobacter)
Derived from the reference map by orthology, which does not show that the pathway is active here.
Class: Genetic Information Processing > Replication and repair

## Genes
mutS (gll1033): ORF_ID:gll1033 [K03555]
glr3637: DNA mismatch repair protein MutS homolog; ORF_ID:glr3637 [K07456]
mutL (glr1279): ORF_ID:glr1279 [K03572]
ORF_ID:gll3642 (gll3642): hypothetical protein [K03657; EC 5.6.2.4]
glr2394: ORF_ID:glr2394 [K03657; EC 5.6.2.4]
recJ (glr0041): ORF_ID:glr0041 [K07462; EC 3.1.-.-]
ycf41 (gll0433): ORF_ID:gll0433; hypothetical protein [K03111]
glr2487: ORF_ID:glr2487 [K03111]
glr2942: ORF_ID:glr2942 [K03111]
dnaE (glr3934): ORF_ID:glr3934 [K02337; EC 2.7.7.7]
dnaN (glr3232): ORF_ID:glr3232 [K02338; EC 2.7.7.7]
dnaX (glr1609): ORF_ID:glr1609 [K02343; EC 2.7.7.7]
ORF_ID:gll0066 (gll0066): hypothetical protein [K02340; EC 2.7.7.7]
dnaX (gll1432): ORF_ID:gll1432 [K02341; EC 2.7.7.7]
glr0727: ORF_ID:glr0727 [K01972; EC 6.5.1.2]
glr2709: ORF_ID:glr2709 [K06223; EC 2.1.1.72]
